Purine and Pyrimidine Biosynthesis in Erwinia amylovora CFBP1430
Subsystem of EMBL GEMs Erwinia amylovora CFBP1430, a genome-scale metabolic model of Erwinia amylovora CFBP1430. It holds 24 reactions and 24 genes.
The model file names no subsystems; reactions are grouped by the subsystem or pathway that their identifiers have in BiGG, VMH, KEGG or MetaCyc, so a group may be only a fragment of its pathway.

reaction | equation | compartment | EC | gene rule | PMID
Phosphoribosylaminoimidazole carboxylase (mutase rxn) | 5-amino-1-(5-phospho-D-ribosyl)imidazole-4-carboxylate ⇌ 5-phosphoribosyl-5-carboxyaminoimidazole | cytosol | 5.4.99.18 | purE | -
Aspartate carbamoyltransferase | L-Aspartate + Carbamoyl phosphate → N-Carbamoyl-L-aspartate + H+ + Phosphate | cytosol | 2.1.3.2 | pyrB or (pyrI and pyrB) | -
Dihydroorotase | (S)-Dihydroorotate + H2O ⇌ N-Carbamoyl-L-aspartate + H+ | cytosol | 3.5.2.3 | pyrC | -
CTP synthase (glutamine) | ATP + L-Glutamine + H2O + UTP → ADP + CTP + L-Glutamate + 2 H+ + Phosphate | cytosol | 6.3.4.2 | pyrG or WP_004155946.1 | -
Dihydoorotic acid dehydrogenase (quinone8) | (S)-Dihydroorotate + Ubiquinone-8 → Orotate + Ubiquinol-8 | cytosol | - | pyrD | -
Orotate phosphoribosyltransferase | Orotidine 5'-phosphate + Diphosphate ⇌ Orotate + 5-Phospho-alpha-D-ribose 1-diphosphate | cytosol | 2.4.2.10 | pyrE | -
Glutamine phosphoribosyldiphosphate amidotransferase | L-Glutamine + H2O + 5-Phospho-alpha-D-ribose 1-diphosphate → L-Glutamate + Diphosphate + 5-Phospho-beta-D-ribosylamine | cytosol | 2.4.2.14 | purF | -
Phosphoribosylglycinamide synthase | ATP + Glycine + 5-Phospho-beta-D-ribosylamine ⇌ ADP + N1-(5-Phospho-D-ribosyl)glycinamide + H+ + Phosphate | cytosol | 6.3.4.13 | purD or ACFXQC_RS15285 | -
Phosphoribosylglycinamide formyltransferase | 10-Formyltetrahydrofolate + N1-(5-Phospho-D-ribosyl)glycinamide ⇌ N2-Formyl-N1-(5-phospho-D-ribosyl)glycinamide + H+ + 5,6,7,8-Tetrahydrofolate | cytosol | 2.1.2.2 | purN | -
Phosphoribosylformylglycinamidine synthase | ATP + N2-Formyl-N1-(5-phospho-D-ribosyl)glycinamide + L-Glutamine + H2O → ADP + 2-(Formamido)-N1-(5-phospho-D-ribosyl)acetamidine + L-Glutamate + H+ + Phosphate | cytosol | 6.3.5.3 | purL | -
Phosphoribosylaminoimidazole synthase | ATP + 2-(Formamido)-N1-(5-phospho-D-ribosyl)acetamidine → ADP + 5-amino-1-(5-phospho-D-ribosyl)imidazole + 2 H+ + Phosphate | cytosol | 6.3.3.1 | purM | -
Phosphoribosylaminoimidazole carboxylase | 5-amino-1-(5-phospho-D-ribosyl)imidazole + ATP + Bicarbonate → 5-phosphoribosyl-5-carboxyaminoimidazole + ADP + H+ + Phosphate | cytosol | 6.3.4.18 | purK | -
Phosphoribosylaminoimidazolecarboxamide formyltransferase | 10-Formyltetrahydrofolate + 5-Amino-1-(5-Phospho-D-ribosyl)imidazole-4-carboxamide ⇌ 5-Formamido-1-(5-phospho-D-ribosyl)imidazole-4-carboxamide + 5,6,7,8-Tetrahydrofolate | cytosol | 2.1.2.3 | WP_004155018.1 | -
IMP cyclohydrolase | H2O + IMP ⇌ 5-Formamido-1-(5-phospho-D-ribosyl)imidazole-4-carboxamide | cytosol | 3.5.4.10 | WP_004155018.1 | -
GAR transformylase-T | ATP + Formate + N1-(5-Phospho-D-ribosyl)glycinamide → ADP + N2-Formyl-N1-(5-phospho-D-ribosyl)glycinamide + H+ + Phosphate | cytosol | 2.1.2.- | purT | -
Dihydroorotic acid (menaquinone-8) | (S)-Dihydroorotate + Menaquinone 8 → Menaquinol 8 + Orotate | cytosol | - | pyrD | -
Orotidine-5'-phosphate decarboxylase | H+ + Orotidine 5'-phosphate → CO2 + UMP | cytosol | 4.1.1.23 | pyrF | -
Phosphoribosylaminoimidazolesuccinocarboxamide synthase | 5-amino-1-(5-phospho-D-ribosyl)imidazole-4-carboxylate + L-Aspartate + ATP → (S)-2-[5-Amino-1-(5-phospho-D-ribosyl)imidazole-4-carboxamido]succinate + ADP + H+ + Phosphate | cytosol | 6.3.2.6 | purC | -
Adenylosuccinate lyase | (S)-2-[5-Amino-1-(5-phospho-D-ribosyl)imidazole-4-carboxamido]succinate ⇌ 5-Amino-1-(5-Phospho-D-ribosyl)imidazole-4-carboxamide + Fumarate | cytosol | 4.3.2.2 | WP_004164196.1 | -
Adenylsuccinate lyase | N6-(1,2-Dicarboxyethyl)-AMP ⇌ AMP + Fumarate | cytosol | 4.3.2.2 | WP_004164196.1 | -
Adenylosuccinate synthase | L-Aspartate + GTP + IMP → N6-(1,2-Dicarboxyethyl)-AMP + GDP + 2 H+ + Phosphate | cytosol | 6.3.4.4 | ACFXQC_RS15090 | -
GMP reductase | GMP + 2 H+ + NADPH → IMP + NADP+ + Ammonium | cytosol | 1.7.1.7 | ACFXQC_RS13740 | -
IMP dehydrogenase | H2O + IMP + NAD+ → H+ + NADH + Xanthosine 5'-phosphate | cytosol | 1.1.1.205 | guaB | -
GMP synthase | ATP + L-Glutamine + H2O + Xanthosine 5'-phosphate → AMP + L-Glutamate + GMP + 2 H+ + Diphosphate | cytosol | 6.3.5.2 | guaA | -

Genes: WP_004164196.1, ACFXQC_RS15090, WP_004155018.1, purK, purE, pyrB, pyrI, pyrG, WP_004155946.1, pyrD, pyrC, purN, purT, purF, ACFXQC_RS13740, guaA, guaB, pyrF, pyrE, purD, ACFXQC_RS15285, purM, purC, purL